Organism: archaeon bin779, genome GCA_020355185.1 (Other_Archaea); 2 of 9 orthologous groups of one pathway present.

- UbiA, 4-hydroxybenzoate polyprenyltransferase (COG0382; EC 2.5.1.39): JSV92_01475 (UCG95703.1, 285 aa), JSV92_04450 (UCG95266.1, 294 aa), JSV92_05135 (UCG95388.1, 277 aa)
  an all-trans-polyprenyl diphosphate + 4-hydroxybenzoate = a 4-hydroxy-3-(all-trans-polyprenyl)benzoate + diphosphate
- UbiG, 2-polyprenyl-6-hydroxyphenol methylase (COG2227; EC 2.1.1.222): JSV92_01310 (UCG95670.1, 213 aa), JSV92_03905 (UCG95160.1, 258 aa)
  a 3-(all-trans-polyprenyl)benzene-1,2-diol + S-adenosyl-L-methionine = a 2-methoxy-6-(all-trans-polyprenyl)phenol + S-adenosyl-L-homocysteine + H(+)
Not found in this genome: UbiC (COG3161), UbiD (COG0043), UbiX (COG0163), UbiH (COG0654), AarF (COG0661), COQ7 (COG2941), COQ4 (COG5031)

Pathway or system: Ubiquinone biosynthesis.
